Chorismate biosynthesis in Duganella phyllosphaerae

Class: Metabolic intermediate biosynthesis. Proteins placed by automatic annotation (unreviewed entries).

Sub-pathway: chorismate from D-erythrose 4-phosphate and phosphoenolpyruvate
Step 1 of 7: 3-deoxy-7-phosphoheptulonate synthase (EC 2.5.1.54). Genes: aroG (DUPY_40470, A0A1E7WDM5), aroF (DUPY_07080, A0A1E7X5Y4)
  D-erythrose 4-phosphate + phosphoenolpyruvate + H2O = 7-phospho-2-dehydro-3-deoxy-D-arabino-heptonate + phosphate [RHEA:14717]
Step 2 of 7: 3-dehydroquinate synthase (EC 4.2.3.4); shikimate kinase (EC 2.7.1.71). Genes: aroB (DUPY_02970, A0A1E7X737)
  7-phospho-2-dehydro-3-deoxy-D-arabino-heptonate = 3-dehydroquinate + phosphate [RHEA:21968]
  shikimate + ATP = 3-phosphoshikimate + ADP + H(+) [RHEA:13121]
Step 3 of 7: 3-dehydroquinate dehydratase (EC 4.2.1.10). Genes: aroQ (DUPY_39060, A0A1E7WEA4)
  3-dehydroquinate = 3-dehydroshikimate + H2O [RHEA:21096]
Step 4 of 7: shikimate dehydrogenase (NADP(+)) (EC 1.1.1.25). Genes: aroE (DUPY_39140, A0A1E7WEM3)
  shikimate + NADP(+) = 3-dehydroshikimate + NADPH + H(+) [RHEA:17737]
Step 6 of 7: 3-phosphoshikimate 1-carboxyvinyltransferase (EC 2.5.1.19). Genes: aroA (DUPY_31840, A0A1E7WHX3)
  3-phosphoshikimate + phosphoenolpyruvate = 5-O-(1-carboxyvinyl)-3-phosphoshikimate + phosphate [RHEA:21256]
Step 7 of 7: chorismate synthase (EC 4.2.3.5). Genes: aroC (DUPY_51560, A0A1E7W6D6)
  5-O-(1-carboxyvinyl)-3-phosphoshikimate = chorismate + phosphate [RHEA:21020]
